A KEGG organism pathway
Organism: Candidatus Reidiella endopervernicosa (Prokaryotes > Bacteria > other Gammaproteobacteria > Reidiella)
Genes are placed on KEGG's reference pathway by orthology. The organism may not use every step.

Reactions:
* 5-Oxopentanoate <=> Glutarate. 5-Oxopentanoate + NAD+ + H2O <=> Glutarate + NADH + H+ (R02401, EC 1.2.1.20). Catalysed by succinate-semialdehyde dehydrogenase / glutarate-semialdehyde dehydrogenase: HUE57_00620.
* [Dihydrolipoyllysine-residue succinyltransferase] S-glutaryldihydrolipoyllysine => Glutaryl-CoA. Glutaryl-CoA + Enzyme N6-(dihydrolipoyl)lysine <=> CoA + [Dihydrolipoyllysine-residue succinyltransferase] S-glutaryldihydrolipoyllysine (R02571, EC 2.3.1.61). Catalysed by 2-oxoglutarate dehydrogenase E2 component (dihydrolipoamide succinyltransferase): odhB (HUE57_08140).
* Enzyme N6-(dihydrolipoyl)lysine => Enzyme N6-(lipoyl)lysine. Enzyme N6-(dihydrolipoyl)lysine + NAD+ <=> Enzyme N6-(lipoyl)lysine + NADH + H+ (R07618, EC 1.8.1.4). Catalysed by dihydrolipoyl dehydrogenase: lpdA (HUE57_08145), HUE57_15950.
* D-Lysine <=> 6-Amino-2-oxohexanoate. D-Lysine + 2-Oxo acid <=> 6-Amino-2-oxohexanoate + D-Amino acid (R02851, EC 2.6.1.21). Catalysed by D-alanine transaminase: HUE57_06530.

This pathway is Lysine degradation - Candidatus Reidiella endopervernicosa.
KEGG pathway rev00310
Class: Metabolism > Amino acid metabolism
